NF-kappa B signaling pathway - Ochotona princeps (American pika)
KEGG pathway opi04064
Organism: Ochotona princeps (American pika) (Eukaryotes > Animals > Mammals > Lagomorpha)
Projected from a reference pathway through KEGG orthologs, so not all of it need apply to this organism.
Class: Environmental Information Processing > Signal transduction

Nuclear factor-kappa B (NF-kappa B) is the generic name of a family of transcription factors that function as dimers and regulate genes involved in immunity, inflammation and cell survival. There are several pathways leading to NF-kappa B-activation. The canonical pathway is induced by tumour necrosis factor-alpha (TNF-alpha), interleukin-1 (IL-1) or byproducts of bacterial and viral infections. This pathway relies on IKK- mediated IkappaB-alpha phosphorylation on Ser32 and 36, leading to its degradation, which allows the p50/p65 NF-kappa B dimer to enter the nucleus and activate gene transcription. Atypical pathways are IKK-independent and rely on phosphorylation of IkappaB-alpha on Tyr42 or on Ser residues in IkappaB-alpha PEST domain. The non-canonical pathway is triggered by particular members of the TNFR superfamily, such as lymphotoxin-beta (LT-beta) or BAFF. It involves NIK and IKK-alpha-mediated p100 phosphorylation and processing to p52, resulting in nuclear translocation of p52/RelB heterodimers.

Interactions and regulation (reference wiring, genes placed by orthology):
  Key: -> activation, -| inhibition, => induced expression, =| repressed expression, --- binding, -+- dissociation, ..> indirect effect, -/- lost interaction, ... state change.
  101535488 [ZAP70] -> LAT (phosphorylation)
  LAT -> PLCG1
  PRKCQ -> CARD10/CARD11 (phosphorylation)
  IL1B -> IL1R1
  IL1R1 -> the complex of IRAK1/IRAK4 + MYD88 + TRAF6
  the complex of IRAK1/IRAK4 + MYD88 + TRAF6 -> the complex of TAB1/TAB2/TAB3 + MAP3K7
  SYK -> BTK (phosphorylation)
  the complex of BTK + BLNK -> PLCG2
  PRKCB -> CARD10/CARD11 (phosphorylation)
  TNF -> TNFRSF1A
  TNFRSF1A -> the complex of TRAF2/TRAF5 + RIPK1 + TRADD
  the complex of TRAF2/TRAF5 + RIPK1 + TRADD -> the complex of TAB1/TAB2/TAB3 + MAP3K7
  EDA -> EDAR
  EDAR --- EDARADD
  EDARADD --- TRAF6
  TRAF6 -> the complex of TAB1/TAB2/TAB3 + MAP3K7
  EDA -> EDA2R
  EDA2R --- the complex of TRAF3 + TRAF6
  the complex of TRAF3 + TRAF6 -> the complex of TAB1/TAB2/TAB3 + MAP3K7
  BIRC2/BIRC3 ubiquitinates RIPK1
  CYLD -| TRAF6
  MAP3K7 -> IKBKB (phosphorylation)
  IKBKB phosphorylates NFKBIA
  NFKBIA -+- the complex of NFKB1 + RELA
  the complex of NFKB1 + RELA => BIRC2/BIRC3; XIAP; BCL2L1; BCL2; GADD45B/GADD45A/GADD45G; TRAF1/TRAF2; BCL2A1; NFKB2; CXCL8; IL1B; TNF; TNFAIP3; NFKBIA; PTGS2; 101523454 [CCL4]; 101521831 [CXCL1_2_3]/101534748 [CXCL1_2_3]/101534993 [CXCL1_2_3]; VCAM1
  NFKB1 => CFLAR
  CD14 -> TLR4
  TLR4 -> the complex of TIRAP + MYD88; the complex of 101535341 [TIRP] + TICAM1
  the complex of 101535341 [TIRP] + TICAM1 -> the complex of RIPK1 + TRAF6
  the complex of RIPK1 + TRAF6 -> the complex of TAB1/TAB2/TAB3 + MAP3K7
  the complex of TIRAP + MYD88 -> the complex of IRAK1/IRAK4 + TRAF6
  the complex of IRAK1/IRAK4 + TRAF6 -> the complex of TAB1/TAB2/TAB3 + MAP3K7
  TRIM25/KCTD2 ubiquitinates RIGI
  RIGI -> TRAF2/TRAF6
  TRAF2/TRAF6 -> the complex of TAB1/TAB2/TAB3 + MAP3K7
  PPP1R13L -| RELA
  CD40LG -> CD40
  CD40 --- TRAF6; the complex of TRAF2 + TRAF3
  the complex of TRAF2 + TRAF3 -> MAP3K14
  MAP3K14 -> CHUK (phosphorylation)
  CHUK -> NFKB2 (phosphorylation)
  BIRC2/BIRC3 ubiquitinates TRAF3
  CSNK2A1/CSNK2A2/CSNK2B phosphorylates NFKBIA
  NFKBIA -+- the complex of NFKB1 + RELA
  the complex of NFKB1 + RELA => BCL2L1; BCL2A1
  NFKBIA -+- the complex of NFKB1 + RELA
  the complex of NFKB1 + RELA => PLAU; BCL2L1
  TNFSF11/101526376 [TNFSF11] -> TNFRSF11A
  TNFRSF11A --- the complex of TRAF6 + TRAF2
  the complex of TRAF6 + TRAF2 -> MAP3K14; the complex of TAB1/TAB2/TAB3 + MAP3K7
  the complex of LTA + LTB -> LTBR
  LTBR --- the complex of TRAF2 + TRAF5; the complex of TRAF2 + TRAF3
  the complex of TRAF2 + TRAF5 -> MAP3K14
  MAP3K14 -> the complex of TAB1/TAB2/TAB3 + MAP3K7
  the complex of TRAF2 + TRAF3 -> MAP3K14
  TNFSF14 -> LTBR
  TNFSF13B -> TNFRSF13C
  TNFRSF13C --- the complex of TRAF2 + TRAF3
  the complex of TRAF2 + TRAF3 -> MAP3K14; BTK
  BTK -> the complex of IKBKG + CHUK + IKBKB
  EDA2R --- the complex of TRAF3 + TRAF6
  the complex of TRAF3 + TRAF6 -> MAP3K14
  the complex of RELB + NFKB2 => CCL19; CCL21; CXCL12; TNFSF13B; ICAM1

Genes:
  CCL21 (101516003): C-C motif chemokine 21 [K16062]
  MAP3K14 (101516061): mitogen-activated protein kinase kinase kinase 14 [K04466; EC 2.7.11.25]
  TNFRSF13C (101516193): tumor necrosis factor receptor superfamily member 13C [K05151]
  GADD45B (101516300): growth arrest and DNA damage-inducible protein GADD45 beta [K04402]
  BTK (101516844): tyrosine-protein kinase BTK isoform X1 [K07370; EC 2.7.10.2]
  IKBKB (101517015): inhibitor of nuclear factor kappa-B kinase subunit beta isoform X1 [K07209; EC 2.7.11.10]
  PARP1 (101517376): poly [ADP-ribose] polymerase 1 [K24070; EC 2.4.2.30]
  BCL2 (101517543): apoptosis regulator Bcl-2 [K02161]
  LY96 (101517656): lymphocyte antigen 96 isoform X1 [K05400]
  TAB2 (101517735): TGF-beta-activated kinase 1 and MAP3K7-binding protein 2 [K04404]
  BCL2L1 (101518143): bcl-2-like protein 1 [K04570]
  TRAF6 (101518298): TNF receptor-associated factor 6 [K03175; EC 2.3.2.27]
  BLNK (101518447): B-cell linker protein [K07371]
  TRADD (101518461): tumor necrosis factor receptor type 1-associated DEATH domain protein [K03171]
  LCK (101518566): tyrosine-protein kinase Lck isoform X1 [K05856; EC 2.7.10.2]
  CYLD (101518936): ubiquitin carboxyl-terminal hydrolase CYLD isoform X2 [K08601; EC 3.4.19.12]
  TAB3 (101519042): TGF-beta-activated kinase 1 and MAP3K7-binding protein 3 [K12793]
  GADD45A (101519285): growth arrest and DNA damage-inducible protein GADD45 alpha isoform X1 [K04402]
  IL1R1 (101519459): interleukin-1 receptor type 1 [K04386]
  TAB1 (101519619): TGF-beta-activated kinase 1 and MAP3K7-binding protein 1 [K04403]
  BCL2A1 (101520061): bcl-2-related protein A1 [K02162]
  PLCG1 (101520175): 1-phosphatidylinositol 4,5-bisphosphate phosphodiesterase gamma-1 isoform X1 [K01116; EC 3.1.4.11]
  TNFSF14 (101520617): tumor necrosis factor ligand superfamily member 14 isoform X1 [K05477]
  PPP1R13L (101520704): relA-associated inhibitor [K27356]
  PLAU (101520813): urokinase-type plasminogen activator [K01348; EC 3.4.21.73]
  CFLAR (101521112): CASP8 and FADD-like apoptosis regulator [K04724]
  SYK (101521299): tyrosine-protein kinase SYK [K05855; EC 2.7.10.2]
  PIDD1 (101521367): p53-induced death domain-containing protein 1 [K10130]
  TRIM25 (101521573): E3 ubiquitin/ISG15 ligase TRIM25 [K10652; EC 2.3.2.27]
  GADD45G (101521693): growth arrest and DNA damage-inducible protein GADD45 gamma [K04402]
  101521831: C-X-C motif chemokine 1/2/3 [K05505]
  CSNK2A1 (101522550): casein kinase II subunit alpha [K03097; EC 2.7.11.1]
  TRAF3 (101522714): TNF receptor-associated factor 3 isoform X1 [K03174]
  CD14 (101522877): monocyte differentiation antigen CD14 [K04391]
  CD40 (101522956): tumor necrosis factor receptor superfamily member 5 [K03160]
  CSNK2B (101523254): casein kinase II subunit beta [K03115]
  PRKCB (101523439): protein kinase C beta type isoform X1 [K19662; EC 2.7.11.13]
  101523454: C-C motif chemokine 4 [K12964]
  IRAK1 (101523491): interleukin-1 receptor-associated kinase 1 [K04730; EC 2.7.11.1]
  RELB (101523567): transcription factor RelB isoform X1 [K09253]
  TNFRSF11A (101523989): tumor necrosis factor receptor superfamily member 11A [K05147]
  MYD88 (101524248): myeloid differentiation primary response protein MyD88 isoform X2 [K04729]
  CCL19 (101524305): C-C motif chemokine 19 [K05512]
  TRAF5 (101524603): TNF receptor-associated factor 5 isoform X2 [K09849]
  RIGI (101524783): antiviral innate immune response receptor RIG-I isoform X1 [K12646; EC 5.6.2.6]
  LTB (101525318): lymphotoxin-beta [K03157]
  MALT1 (101525408): mucosa-associated lymphoid tissue lymphoma translocation protein 1 [K07369; EC 3.4.22.-]
  RIPK1 (101525469): receptor-interacting serine/threonine-protein kinase 1 [K02861; EC 2.7.11.1]
  TNF (101525561): tumor necrosis factor isoform X2 [K03156]
  LTA (101525798): lymphotoxin-alpha [K05468]
  CD40LG (101526084): CD40 ligand [K03161]
  KCTD2 (101526185): tripartite motif-containing protein 25 [K10652; EC 2.3.2.27]
  101526376: tumor necrosis factor ligand superfamily member 11 [K05473]
  PLCG2 (101526399): 1-phosphatidylinositol 4,5-bisphosphate phosphodiesterase gamma-2 [K05859; EC 3.1.4.11]
  BIRC2 (101526404): baculoviral IAP repeat-containing protein 2 [K16060]
  IRAK4 (101526929): interleukin-1 receptor-associated kinase 4 [K04733; EC 2.7.11.1]
  EDARADD (101527695): ectodysplasin-A receptor-associated adapter protein [K23324]
  TRAF2 (101527835): TNF receptor-associated factor 2 isoform X2 [K03173; EC 2.3.2.27]
  EDAR (101527851): tumor necrosis factor receptor superfamily member EDAR [K05162]
  TNFSF13B (101528601): tumor necrosis factor ligand superfamily member 13B isoform X1 [K05476]
  IL1B (101529213): interleukin-1 beta [K04519]
  BIRC3 (101529445): baculoviral IAP repeat-containing protein 3 [K16060]
  PIAS4 (101529728): E3 SUMO-protein ligase PIAS4 isoform X1 [K16065; EC 2.3.2.27]
  EDA2R (101529895): tumor necrosis factor receptor superfamily member 27 isoform X1 [K05163]
  RELA (101530066): transcription factor p65 [K04735]
  TICAM1 (101530235): TIR domain-containing adapter molecule 1 [K05842]
  XIAP (101530290): E3 ubiquitin-protein ligase XIAP [K04725; EC 2.3.2.27]
  TNFRSF1A (101530319): tumor necrosis factor receptor superfamily member 1A [K03158]
  TNFAIP3 (101530617): LOW QUALITY PROTEIN: tumor necrosis factor alpha-induced protein 3 [K11859; EC 3.4.19.12]
  LTBR (101530810): tumor necrosis factor receptor superfamily member 3 [K03159]
  CARD10 (101531022): caspase recruitment domain-containing protein 10 [K20912]
  LYN (101531240): tyrosine-protein kinase Lyn isoform X1 [K05854; EC 2.7.10.2]
  BCL10 (101531327): B-cell lymphoma/leukemia 10 [K07368]
  LAT (101531350): linker for activation of T-cells family member 1 [K07362]
  CARD11 (101531396): caspase recruitment domain-containing protein 11 [K07367]
  PRKCQ (101531515): protein kinase C theta type isoform X1 [K18052; EC 2.7.11.13]
  NFKB1 (101531611): LOW QUALITY PROTEIN: nuclear factor NF-kappa-B p105 subunit [K02580]
  TRAF1 (101532077): TNF receptor-associated factor 1 [K03172]
  EDA (101532078): ectodysplasin-A isoform X1 [K05480]
  TNFSF11 (101532341): tumor necrosis factor ligand superfamily member 11 isoform X1 [K05473]
  ATM (101532614): serine-protein kinase ATM [K04728; EC 2.7.11.1]
  CSNK2A2 (101532766): casein kinase II subunit alpha' [K03097; EC 2.7.11.1]
  CXCL12 (101532824): stromal cell-derived factor 1 isoform X1 [K10031]
  ICAM1 (101533287): intercellular adhesion molecule 1 [K06490]
  NFKB2 (101533623): nuclear factor NF-kappa-B p100 subunit [K04469]
  MAP3K7 (101533713): mitogen-activated protein kinase kinase kinase 7 isoform X1 [K04427; EC 2.7.11.25]
  ERC1 (101533863): ELKS/Rab6-interacting/CAST family member 1 isoform X1 [K16072]
  101534573: ubiquitin-conjugating enzyme E2 I [K10577]
  101534748: C-X-C motif chemokine 1/2/3 [K05505]
  LBP (101534959): lipopolysaccharide-binding protein [K05399]
  101534993: C-X-C motif chemokine 1/2/3 [K05505]
  101535206: lipopolysaccharide-binding protein-like [K05399]
  101535341: TRIF-related adaptor molecule [K05409]
  101535488: tyrosine-protein kinase ZAP-70 isoform X1 [K07360; EC 2.7.10.2]
  UBE2I (101535646): SUMO-conjugating enzyme UBC9 [K10577]
  CXCL8 (101535726): interleukin-8 [K10030]
  IKBKG (101535976): NF-kappa-B essential modulator [K07210]
  CHUK (101536073): inhibitor of nuclear factor kappa-B kinase subunit alpha [K04467; EC 2.7.11.10]
  TIRAP (101536280): toll-interleukin 1 receptor (TIR) domain-containing adaptor protein [K05403]
  NFKBIA (101536420): NF-kappa-B inhibitor alpha [K04734]
  TLR4 (101536535): toll-like receptor 4 [K10160]
  PTGS2 (101536557): prostaglandin G/H synthase 2 [K11987; EC 1.14.99.1]
  VCAM1 (101536660): vascular cell adhesion protein 1 isoform X1 [K06527]

Compounds on the reference map, across all species:
Calcium cation; Diacylglycerol; D-myo-Inositol 1,4,5-trisphosphate

Related pathways:
  Proteasome; Calcium signaling pathway; Cytokine-cytokine receptor interaction; Ubiquitin mediated proteolysis; Apoptosis; Osteoclast differentiation; Toll-like receptor signaling pathway; RIG-I-like receptor signaling pathway; T cell receptor signaling pathway; B cell receptor signaling pathway
